# Selenocompound metabolism - Vulcanisaeta moutnovskia
KEGG pathway vmo00450
Organism: Vulcanisaeta moutnovskia (Prokaryotes > Archaea > Thermoproteota > Vulcanisaeta)
Derived from the reference map by orthology, which does not show that the pathway is active here.
Class: Metabolism > Metabolism of other amino acids

[Reactions]
Selenate => Adenylyl selenate. ATP + Selenate <=> Diphosphate + Adenylyl selenate (R04929, EC 2.7.7.4). Catalysed by sulfate adenylyltransferase: VMUT_0492.
L-Selenocysteine => L-Selenocystathionine. O-Phosphorylhomoserine + L-Selenocysteine <=> L-Selenocystathionine + Orthophosphate (R04944, EC 2.5.1.48). Catalysed by cystathionine gamma-synthase: VMUT_1880.
Selenohomocysteine => L-Selenomethionine. Selenohomocysteine + 5-Methyltetrahydropteroyltri-L-glutamate <=> L-Selenomethionine + Tetrahydropteroyltri-L-glutamate (R09365, EC 2.1.1.14). Catalysed by 5-methyltetrahydropteroyltriglutamate--homocysteine methyltransferase: VMUT_1830.
L-Selenomethionine => Selenomethionyl-tRNA(Met). ATP + L-Selenomethionine + tRNA(Met) <=> AMP + Diphosphate + Selenomethionyl-tRNA(Met) (R04773, EC 6.1.1.10). Catalysed by methionyl-tRNA synthetase: VMUT_0305.
L-Selenocysteine => L-Selenocystathionine. O-Succinyl-L-homoserine + L-Selenocysteine <=> L-Selenocystathionine + Succinate (R04946, EC 2.5.1.48). Catalysed by cystathionine gamma-synthase: VMUT_1880.
Selenite => Hydrogen selenide. Hydrogen selenide + 3 NADP+ + 3 H2O <=> Selenite + 3 NADPH + 5 H+ (R03596, EC 1.8.1.9). Catalysed by thioredoxin reductase (NADPH): VMUT_0520.
Methylselenic acid => Methaneselenol. 2 NADPH + 2 H+ + Methylselenic acid <=> 2 NADP+ + 2 H2O + Methaneselenol (R09372, EC 1.8.1.9). Catalysed by thioredoxin reductase (NADPH): VMUT_0520.
